Phospholipid metabolism in Methanohalophilus mahii DSM 5219

Class: Lipid metabolism. Proteins placed by automatic annotation (unreviewed entries).

Member: archaetidylinositol phosphate synthase (EC 2.7.8.39). Genes: Mmah_1332 (D5E6P3)
  CDP-2,3-bis-O-(phytanyl)-sn-glycerol + 1D-myo-inositol 3-phosphate = saturated 1-archaetidyl-1D-myo-inositol 3-phosphate + CMP + H(+) [RHEA:36823]
